# Dioxin degradation - Streptomyces coelicolor
KEGG pathway sco00621
Organism: Streptomyces coelicolor (Prokaryotes > Bacteria > Actinomycetota > Streptomyces)
Projected from a reference pathway through KEGG orthologs, so not all of it need apply to this organism.
Class: Metabolism > Xenobiotics biodegradation and metabolism

Dioxins and dioxin-like compounds, including PCDDs, PCDFs and PCBs, are persistent organic pollutants (POPs) that are resistant to environmental degradation. However, POPs can be degraded by certain microorganisms with acquisition of a novel set of enzymes, such as biphenyl degradation by Paraburkholderia xenovorans LB400 involving four novel enzymes encoded in operon-like structures. DDT, another POP, and carbazol are also known to be degraded in similar pathways.

## Reactions
2-Hydroxy-2,4-pentadienoate => 4-Hydroxy-2-oxopentanoate. 2-Hydroxy-2,4-pentadienoate + H2O <=> 4-Hydroxy-2-oxopentanoate (R02601, EC 4.2.1.80). Catalysed by 2-keto-4-pentenoate hydratase: SCP1.299, SCP1.55c.
4-Hydroxy-2-oxopentanoate => Pyruvate + Acetaldehyde. Acetaldehyde + Pyruvate <=> 4-Hydroxy-2-oxopentanoate (R00750, EC 4.1.3.39). Catalysed by 4-hydroxy 2-oxovalerate aldolase: SCP1.301, SCP1.53c.
Acetaldehyde => Acetyl-CoA. Acetaldehyde + CoA + NAD+ <=> Acetyl-CoA + NADH + H+ (R00228, EC 1.2.1.10). Catalysed by acetaldehyde dehydrogenase: SCP1.300, SCP1.54c.
2-Hydroxymuconate <=> gamma-Oxalocrotonate (R03966, EC 5.3.2.6). Catalysed by 4-oxalocrotonate tautomerase: SCD31.07 (SCO4682).
